A KEGG organism pathway
Organism: Culex pipiens pallens (northern house mosquito) (Eukaryotes > Animals > Insects > Diptera)
Projected from a reference pathway through KEGG orthologs, so not all of it need apply to this organism.

[Reaction sequence 1]
1) sn-Glycerol 3-phosphate => 1-Acyl-sn-glycerol 3-phosphate. sn-Glycerol 3-phosphate + Acyl-CoA <=> 1-Acyl-sn-glycerol 3-phosphate + CoA (R00851, EC 2.3.1.15). Catalysed by glycerol-3-phosphate O-acyltransferase 1/2: mino (120418332); glycerol-3-phosphate O-acyltransferase 3/4: 120418238, 120422716.
2) 1-Acyl-sn-glycerol 3-phosphate => Phosphatidate. Phosphatidate + CoA <=> 1-Acyl-sn-glycerol 3-phosphate + Acyl-CoA (R02241, EC 2.3.1.51). Catalysed by lysophosphatidate acyltransferase: 120418315, 120418341, 120419179; lysophospholipid acyltransferase 1/2: oys (120425879); lysophosphatidic acid acyltransferase / lysophosphatidylinositol acyltransferase: 120426139.
3) Phosphatidate => 1,2-Diacyl-sn-glycerol. Phosphatidate + H2O <=> 1,2-Diacyl-sn-glycerol + Orthophosphate (R02239, EC 3.1.3.4). Catalysed by phospholipid phosphatase: 120414673, 120426026; phosphatidate phosphatase LPIN: Lpin (120428067); diacylglycerol diphosphate phosphatase / phosphatidate phosphatase: 120432388.
4) 1,2-Diacyl-sn-glycerol => Triacylglycerol. Triacylglycerol + CoA <=> 1,2-Diacyl-sn-glycerol + Acyl-CoA (R02251, EC 2.3.1.20). Catalysed by diacylglycerol O-acyltransferase 1: mdy (120413867).

[Reaction sequence 2]
1) Triacylglycerol => 1,2-Diacyl-sn-glycerol. Triacylglycerol + H2O <=> 1,2-Diacyl-sn-glycerol + Fatty acid (R02250, EC 3.1.1.3). Catalysed by pancreatic triacylglycerol lipase: 120417811, 120428181, 120432273; gastric triacylglycerol lipase: 120420353.
2) 1,2-Diacyl-sn-glycerol => 1-Acylglycerol. 1,2-Diacyl-sn-glycerol + H2O <=> 1-Acylglycerol + Fatty acid (R02687, EC 3.1.1.3). Catalysed by pancreatic triacylglycerol lipase: 120417811, 120428181, 120432273; gastric triacylglycerol lipase: 120420353.
3) 1-Acylglycerol => Glycerol. 1-Acylglycerol + H2O <=> Glycerol + Fatty acid (R01351, EC 3.1.1.23). Catalysed by abhydrolase domain-containing protein 16A: 120418669.

[Further reactions]
  Glycerol => sn-Glycerol 3-phosphate. ATP + Glycerol <=> ADP + sn-Glycerol 3-phosphate (R00847, EC 2.7.1.30). Catalysed by glycerol kinase: 120425435, Gk2 (120426827), Gk1 (120428830).
  1-Acylglycerol => 1-Acyl-sn-glycerol 3-phosphate. ATP + 1-Acylglycerol <=> ADP + 1-Acyl-sn-glycerol 3-phosphate (R02757, EC 2.7.1.94). Catalysed by acylglycerol kinase: Mulk (120428690).
  1-Acylglycerol => 1,2-Diacyl-sn-glycerol. Acyl-CoA + 1-Acylglycerol <=> CoA + 1,2-Diacyl-sn-glycerol (R03755, EC 2.3.1.22). Catalysed by 2-acylglycerol O-acyltransferase 2: 120412383.
  1,2-Diacyl-sn-glycerol => Phosphatidate. ATP + 1,2-Diacyl-sn-glycerol <=> ADP + Phosphatidate (R02240, EC 2.7.1.107). Catalysed by diacylglycerol kinase (ATP): Dgk (120418475), Dgkepsilon (120418504), 120427682, rdgA (120431692), 120422099.
  Triacylglycerol => Fatty acid + 1,2-Diacyl-sn-glycerol. Glycerol + Fatty acid <=> Triacylglycerol (R01350, EC 3.1.1.34). Catalysed by lipoprotein lipase: 120413210.
  1-Acylglycerol => 1,2-Diacyl-sn-glycerol. 2,3-Dehydroacyl-CoA + 1-Acylglycerol <=> CoA + 1,2-Diacyl-sn-glycerol (R03756, EC 2.3.1.22). Catalysed by 2-acylglycerol O-acyltransferase 2: 120412383.
  Glycerone => Glycerone phosphate. ATP + Glycerone <=> ADP + Glycerone phosphate (R01011, EC 2.7.1.29). Catalysed by triose/dihydroxyacetone kinase / FAD-AMP lyase (cyclizing): 120412634, 120422699.
  Glycerol <=> D-Glyceraldehyde. Glycerol + NAD+ <=> D-Glyceraldehyde + NADH + H+ (R01036, EC 1.1.1.21). Catalysed by aldehyde reductase: 120427684, 120419472, 120428922, 120428923, 120428924, 120428925, 120428926, 120428927, 120431321.
  D-Glyceraldehyde <=> D-Glycerate. D-Glyceraldehyde + NAD+ + H2O <=> D-Glycerate + NADH + H+ (R01752, EC 1.2.1.3). Catalysed by aldehyde dehydrogenase (NAD+): Aldh-III (120417456), 120418640, 120427860, Aldh (120430572); aldehyde dehydrogenase family 7 member A1: Aldh7A1 (120429236).
  D-Glycerate => 2-Phospho-D-glycerate. D-Glycerate + ATP <=> 2-Phospho-D-glycerate + ADP (R08572, EC 2.7.1.165). Catalysed by glycerate 2-kinase: 120420624.
  Glycerol <=> D-Glyceraldehyde. Glycerol + NADP+ <=> D-Glyceraldehyde + NADPH + H+ (R01041, EC 1.1.1.2, 1.1.1.21). Catalysed by alcohol dehydrogenase (NADP+): 120427184, 120430694; aldehyde reductase: 120427684, 120419472, 120428922, 120428923, 120428924, 120428925, 120428926, 120428927, 120431321.

This pathway is Glycerolipid metabolism - Culex pipiens pallens (northern house mosquito).
KEGG pathway cpii00561
Class: Metabolism > Lipid metabolism

[Modules complete in this genome]
  Acylglycerol degradation (M00098)
  Triacylglycerol biosynthesis (M00089)
